External stimuli response > light > red/far red light > phytochrome photoreceptor (PHY)
Elaeis guineensis, MapMan bin assignment (PLAZA 5.0)

Identifier: 26.1.1.1
Parent bin: External stimuli response > light > red/far red light

Genes assigned to this bin (4):
- p5.00_sc00007_p0250
- p5.00_sc00309_p0015
- p5.00_sc00148_p0045
- p5.00_sc00033_p0229
